Fatty acids biosynthesis in Campylobacter jejuni sub jejuni NCTC 11168 ATCC 700819

Genome GCF_000009085.1 (Campylobacterota); 11 of 15 orthologous groups present.

- AccA, Acetyl-CoA carboxylase alpha subunit (COG0825; EC 6.4.1.2): Cj0443 (YP_002343880.1, 312 aa)
- AccB, Biotin carboxyl carrier protein (COG0511): Cj0933c (YP_002344331.1, 599 aa), Cj1291c (YP_002344681.1, 151 aa)
- AccC, Biotin carboxylase (COG0439; EC 6.3.4.14): Cj1290c (YP_002344680.1, 443 aa)
- AccD, Acetyl-CoA carboxylase beta subunit (COG0777; EC 6.4.1.2): Cj0127c (YP_002343587.1, 280 aa)
- FabD, Malonyl CoA-acyl carrier protein transacylase (COG0331; EC 2.3.1.39): Cj0116 (YP_002343576.1, 306 aa)
- FabH, 3-oxoacyl-[acyl-carrier-protein] synthase III (COG0332; EC 2.3.1.41;EC 2.3.1.180): Cj0328c (YP_002343766.1, 324 aa), Cj1303 (YP_002344693.1, 353 aa)
- FabG, 3-oxoacyl-[acyl-carrier-protein] reductase (COG1028; EC 1.1.1.100): Cj0435 (YP_002343872.1, 247 aa), Cj0485 (YP_002343919.1, 262 aa), Cj0807 (YP_002344214.1, 259 aa), Cj1332 (YP_002344721.1, 256 aa)
- FabA, 3-hydroxymyristoyl/3-hydroxydecanoyl-[acyl carrier protein] dehydratase (COG0764; EC 4.2.1.59): Cj0273 (YP_002343715.1, 146 aa)
- FabI, Enoyl-[acyl-carrier-protein] reductase (COG0623; EC 1.3.1.9): Cj1400c (YP_002344783.1, 274 aa)
- FabB, 3-oxoacyl-[acyl-carrier-protein] synthase (COG0304; EC 2.3.1.41): Cj0442 (YP_002343879.1, 404 aa)
- AcpP, Acyl carrier protein (COG0236): Cj0441 (YP_002343878.1, 77 aa)
Not found in this genome: PaaJ (COG0183), FadB (COG1250), CaiD (COG1024), CaiA (COG1960)
